Glycosylphosphatidylinositol-anchor biosynthesis in Microlunatus elymi

Class: Glycolipid biosynthesis. Proteins placed by automatic annotation (unreviewed entries).

Other members. Genes: FOE78_01855 (A0A516PUJ7), FOE78_08980 (A0A516PXW0)
